LPS lipid A biosynthesis in Rothia mucilaginosa DY-18

Class: Bacterial outer membrane biogenesis. Proteins placed by automatic annotation (unreviewed entries).

Member: glucosamine-1-phosphate N-acetyltransferase (EC 2.3.1.157); UDP-N-acetylglucosamine diphosphorylase (EC 2.7.7.23). Genes: glmU (RMDY18_15940, D2NP58)
  alpha-D-glucosamine 1-phosphate + acetyl-CoA = N-acetyl-alpha-D-glucosamine 1-phosphate + CoA + H(+) [RHEA:13725]
  N-acetyl-alpha-D-glucosamine 1-phosphate + UTP + H(+) = UDP-N-acetyl-alpha-D-glucosamine + diphosphate [RHEA:13509]
